AGORA2 Spiroplasma culicicola AES 1: Methionine and cysteine metabolism
Organism: Spiroplasma culicicola AES 1
3 reactions and 3 genes.

1. S-adenosylhomocysteine nucleosidase reversible (AHCYSNS_r), EC 3.2.2.9
   S-Adenosyl-L-homocysteine + H2O <=> Adenine + S-Ribosyl-L-homocysteine  (cytosol)
   Genes: (SCULI_RS03630 or SCULI_RS02420) and (SCULI_RS03630 or SCULI_RS02420)
   MetaNetX MNXR579

2. S-ribosylhomocysteine cleavage enzyme (RHCCE), EC 4.4.1.21
   S-Ribosyl-L-homocysteine => 4,5-dihydroxy-2,3-pentanedione + L-homocysteine  (cytosol)
   MetaNetX MNXR4623

3. Methionine Adenosyltransferase (METAT), EC 2.5.1.6
   ATP + H2O + L-methionine => S-Adenosyl-L-methionine + phosphate + Diphosphate  (cytosol)
   Genes: SCULI_RS04180
   Rhea 21083; KEGG R00177; MetaNetX MNXR101407

Genes: SCULI_RS03630, SCULI_RS02420, SCULI_RS04180